One subsystem of Gut microbiome atlas model msp_1996, a genome-scale metabolic model of unclassified Candidatus Gastranaerophilales (metagenomic species pangenome msp_1996): 10 reactions.
The model file names no subsystems; reactions are grouped by the subsystem or pathway that their identifiers have in BiGG, VMH, KEGG or MetaCyc, so a group may be only a fragment of its pathway.

1. ATP:nicotinamide-nucleotide adenylyltransferase, EC 2.7.7.1, 2.7.7.18
   ATP + Nicotinamide ribonucleotide <-> NAD + PPi  (cytosol)

2. L-aspartate oxidase, EC 1.4.3.16
   O2 + L-Aspartate -> H2O2 + H+ + Iminoaspartate  (cytosol)

3. quinolinate synthase, EC 2.5.1.72
   Glycerone-phosphate + Iminoaspartate -> 2 H2O + Phosphate + H+ + Quinolinate  (cytosol)

4. Nicotinate-nucleotide:pyrophosphate phosphoribosyltransferase, EC 2.4.2.19
   CO2 + PPi + Nicotinate ribonucleotide <-> 2 H+ + PRPP + Quinolinate  (cytosol)

5. Nicotinamide ribonucleotide phosphohydrolase, EC 3.1.3.5
   H2O + Nicotinamide ribonucleotide -> Phosphate + H+ + N-Ribosylnicotinamide  (cytosol)

6. N-Ribosylnicotinamide:orthophosphate ribosyltransferase, EC 2.4.2.1
   Phosphate + N-Ribosylnicotinamide <-> Nicotinamide + Ribose 1-phosphate  (cytosol)

7. Nicotinate D-ribonucleoside:orthophosphate ribosyltransferase, EC 2.4.2.1
   Phosphate + Nicotinate D-ribonucleoside <-> Niacin + Ribose 1-phosphate  (cytosol)

8. ATP:nicotinamide-nucleotide adenylyltransferase, EC 2.7.7.1, 2.7.7.18
   ATP + Nicotinate ribonucleotide <-> PPi + Deamido-NAD  (cytosol)

9. Deamido-NAD+:L-glutamine amido-ligase (AMP-forming), EC 6.3.5.1
   H2O + ATP + L-Glutamine + Deamido-NAD -> NAD + PPi + AMP + L-Glutamate  (cytosol)

10. Nicotinate D-ribonucleotide phosphohydrolase, EC 3.1.3.5
   H2O + Nicotinate ribonucleotide -> Phosphate + H+ + Nicotinate D-ribonucleoside  (cytosol)

Subsystem: Nicotinate and nicotinamide metabolism